Glyoxylate cycle in Mycobacterium asiaticum

Class: Carbohydrate metabolism. Proteins placed by automatic annotation (unreviewed entries).

Sub-pathway: (S)-malate from isocitrate
Step 2 of 2: malate synthase (EC 2.3.3.9). Genes: glcB (A5636_15435, A0A1A3MMU4)
  glyoxylate + acetyl-CoA + H2O = (S)-malate + CoA + H(+) [RHEA:18181]
